Prephenate biosynthesis in Haematococcus lacustris

Class: Metabolic intermediate biosynthesis. Proteins placed by automatic annotation (unreviewed entries).

Sub-pathway: prephenate from chorismate
Step 1 of 1: chorismate mutase (EC 5.4.99.5). Genes: HaLaN_17223 (A0A699ZMH8), HaLaN_22715 (A0A699ZYR0)
  chorismate = prephenate [RHEA:13897]
